A KEGG organism pathway
Organism: Morus notabilis (Eukaryotes > Plants > Eudicots > Mulberry family)
The steps and any description are KEGG's general ones. This genome's genes are matched to them by orthology.
Only part of this genome's gene assignments is listed here.

[Reaction sequence 1 (genes listed for only part of it)]
1) Campesterol => 22alpha-Hydroxy-campesterol. Campesterol + Oxygen + [Reduced NADPH---hemoprotein reductase] <=> 22alpha-Hydroxy-campesterol + [Oxidized NADPH---hemoprotein reductase] + H2O (R07445, EC 1.14.14.178). Catalysed by steroid 22S-hydroxylase: 21395422; steroid 22S-hydroxylase: 21400684.
2) 22alpha-Hydroxy-campesterol => (22S)-22-Hydroxycampest-4-en-3-one. 22alpha-Hydroxy-campesterol + [Reduced NADPH---hemoprotein reductase] + Oxygen <=> (22S)-22-Hydroxycampest-4-en-3-one + [Oxidized NADPH---hemoprotein reductase] + 2 H2O (R07446, EC 1.14.19.79). Catalysed by 3beta,22alpha-dihydroxysteroid 3-dehydrogenase: 21409069.
3) (22S)-22-Hydroxycampest-4-en-3-one => 22alpha-Hydroxy-5alpha-campestan-3-one. (22S)-22-Hydroxycampest-4-en-3-one + NADPH + H+ <=> 22alpha-Hydroxy-5alpha-campestan-3-one + NADP+ (R07447, EC 1.3.1.22). Catalysed by steroid 5-alpha-reductase: 21406372.
4) 22alpha-Hydroxy-5alpha-campestan-3-one => 3-Dehydro-6-deoxoteasterone. 22alpha-Hydroxy-5alpha-campestan-3-one + [Reduced NADPH---hemoprotein reductase] + Oxygen <=> 3-Dehydro-6-deoxoteasterone + [Oxidized NADPH---hemoprotein reductase] + H2O (R07791, EC 1.14.14.147). Catalysed by 3-epi-6-deoxocathasterone 23-monooxygenase: 112094164; 3-epi-6-deoxocathasterone 23-monooxygenase: 21388039.
5) 3-Dehydro-6-deoxoteasterone <=> 6-Deoxotyphasterol. Reaction R07473.
6) 6-Deoxotyphasterol => 6-Deoxocastasterone. 6-Deoxotyphasterol + NADPH + H+ + Oxygen <=> 6-Deoxocastasterone + NADP+ + H2O (R07474, EC 1.14.-.-). Catalysed by typhasterol/6-deoxotyphasterol 2alpha-hydroxylase: 21392892.
7) 6-Deoxocastasterone => 6alpha-Hydroxycastasterone. 6-Deoxocastasterone + Oxygen + [Reduced NADPH---hemoprotein reductase] <=> 6alpha-Hydroxycastasterone + H2O + [Oxidized NADPH---hemoprotein reductase] (R07450, EC 1.14.14.179). Catalysed by brassinosteroid 6-oxygenase: 21401153, 21409111.
8) 6alpha-Hydroxycastasterone => Castasterone. 6alpha-Hydroxycastasterone + Oxygen + [Reduced NADPH---hemoprotein reductase] <=> Castasterone + 2 H2O + [Oxidized NADPH---hemoprotein reductase] (R07451, EC 1.14.14.179). Catalysed by brassinosteroid 6-oxygenase: 21401153, 21409111.

[Further reactions]
Campest-4-en-3-one => 5alpha-Campestan-3-one. Campest-4-en-3-one + NADPH + H+ <=> 5alpha-Campestan-3-one + NADP+ (R07429, EC 1.3.1.22). Catalysed by steroid 5-alpha-reductase: 21406372.
5alpha-Campestan-3-one => 22alpha-Hydroxy-5alpha-campestan-3-one. 5alpha-Campestan-3-one + Oxygen + [Reduced NADPH---hemoprotein reductase] <=> 22alpha-Hydroxy-5alpha-campestan-3-one + [Oxidized NADPH---hemoprotein reductase] + H2O (R07453, EC 1.14.14.178). Catalysed by steroid 22S-hydroxylase: 21395422; steroid 22S-hydroxylase: 21400684.
6-Deoxocathasterone => 6-Deoxoteasterone. 6-Deoxocathasterone + Oxygen <=> 6-Deoxoteasterone + H2O (R07448, EC 1.14.-.-). Catalysed by 3-epi-6-deoxocathasterone 23-monooxygenase: 112094164; 3-epi-6-deoxocathasterone 23-monooxygenase: 21388039.
3-Dehydro-6-deoxoteasterone => 3-Dehydroteasterone. 3-Dehydro-6-deoxoteasterone + 2 Oxygen + 2 [Reduced NADPH---hemoprotein reductase] <=> 3-Dehydroteasterone + 3 H2O + 2 [Oxidized NADPH---hemoprotein reductase] (R07457, EC 1.14.14.179). Catalysed by brassinosteroid 6-oxygenase: 21401153, 21409111.
Typhasterol => Castasterone. Typhasterol + NADPH + H+ + Oxygen <=> Castasterone + NADP+ + H2O (R07470, EC 1.14.-.-). Catalysed by typhasterol/6-deoxotyphasterol 2alpha-hydroxylase: 21392892.
Brassinolide <=> 26-Hydroxybrassinolide (R09762, EC 1.14.-.-). Catalysed by PHYB activation tagged suppressor 1: 21408333.
Castasterone <=> 26-Hydroxycastasterone (R09761, EC 1.14.-.-). Catalysed by PHYB activation tagged suppressor 1: 21408333.
6-Deoxoteasterone => Teasterone. 6-Deoxoteasterone + 2 Oxygen + 2 [Reduced NADPH---hemoprotein reductase] <=> Teasterone + 3 H2O + 2 [Oxidized NADPH---hemoprotein reductase] (R07455, EC 1.14.14.179). Catalysed by brassinosteroid 6-oxygenase: 21401153, 21409111.
6-Deoxoteasterone <=> 3-Dehydro-6-deoxoteasterone. 6-Deoxoteasterone + [Reduced NADPH---hemoprotein reductase] + Oxygen <=> 3-Dehydro-6-deoxoteasterone + [Oxidized NADPH---hemoprotein reductase] + 2 H2O (R12965, EC 1.14.19.79). Catalysed by 3beta,22alpha-dihydroxysteroid 3-dehydrogenase: 21409069.
3-epi-6-Deoxocathasterone => 6-Deoxotyphasterol. 3-epi-6-Deoxocathasterone + [Reduced NADPH---hemoprotein reductase] + Oxygen <=> 6-Deoxotyphasterol + [Oxidized NADPH---hemoprotein reductase] + H2O (R07792, EC 1.14.14.147). Catalysed by 3-epi-6-deoxocathasterone 23-monooxygenase: 112094164; 3-epi-6-deoxocathasterone 23-monooxygenase: 21388039.
6-Deoxotyphasterol => Typhasterol. 6-Deoxotyphasterol + 2 Oxygen + 2 [Reduced NADPH---hemoprotein reductase] <=> Typhasterol + 3 H2O + 2 [Oxidized NADPH---hemoprotein reductase] (R07458, EC 1.14.14.179). Catalysed by brassinosteroid 6-oxygenase: 21401153, 21409111.
Campestanol => 6-Deoxocathasterone. Campestanol + Oxygen + [Reduced NADPH---hemoprotein reductase] <=> 6-Deoxocathasterone + [Oxidized NADPH---hemoprotein reductase] + H2O (R07454, EC 1.14.14.178). Catalysed by steroid 22S-hydroxylase: 21395422; steroid 22S-hydroxylase: 21400684.
6-Oxocampestanol => Cathasterone. 6-Oxocampestanol + Oxygen + NADPH <=> Cathasterone + NADP+ + H2O (R07430, EC 1.14.13.-). Catalysed by steroid 22S-hydroxylase: 21395422.
Cathasterone => Teasterone. Cathasterone + Oxygen + Reduced acceptor <=> Teasterone + H2O + Acceptor (R07431, EC 1.14.-.-). Catalysed by 3-epi-6-deoxocathasterone 23-monooxygenase: 112094164; 3-epi-6-deoxocathasterone 23-monooxygenase: 21388039.
Campest-4-en-3-one => (22S)-22-Hydroxycampest-4-en-3-one. Campest-4-en-3-one + Oxygen + [Reduced NADPH---hemoprotein reductase] <=> (22S)-22-Hydroxycampest-4-en-3-one + [Oxidized NADPH---hemoprotein reductase] + H2O (R07452, EC 1.14.14.178). Catalysed by steroid 22S-hydroxylase: 21395422; steroid 22S-hydroxylase: 21400684.
(22S)-22-Hydroxycampest-4-en-3-one => (22R,23R)-22,23-Dihydroxy-campest-4-en-3-one. (22S)-22-Hydroxycampest-4-en-3-one + [Reduced NADPH---hemoprotein reductase] + Oxygen <=> (22R,23R)-22,23-Dihydroxy-campest-4-en-3-one + [Oxidized NADPH---hemoprotein reductase] + H2O (R07787, EC 1.14.14.147). Catalysed by 3-epi-6-deoxocathasterone 23-monooxygenase: 112094164; 3-epi-6-deoxocathasterone 23-monooxygenase: 21388039.
22alpha-Hydroxy-campesterol => (22R,23R)-22,23-Dihydroxycampesterol. 22alpha-Hydroxy-campesterol + [Reduced NADPH---hemoprotein reductase] + Oxygen <=> (22R,23R)-22,23-Dihydroxycampesterol + [Oxidized NADPH---hemoprotein reductase] + H2O (R07786, EC 1.14.14.147). Catalysed by 3-epi-6-deoxocathasterone 23-monooxygenase: 112094164; 3-epi-6-deoxocathasterone 23-monooxygenase: 21388039.

The pathway described above: Brassinosteroid biosynthesis - Morus notabilis
KEGG pathway mnt00905
Class: Metabolism > Metabolism of terpenoids and polyketides

[Modules complete in this genome]
Castasterone biosynthesis, plants, campesterol => castasterone (M00371)
